FMN biosynthesis in Macaca mulatta

Class: Cofactor biosynthesis. Proteins placed by automatic annotation (unreviewed entries).

Sub-pathway: FMN from riboflavin (ATP route)
Step 1 of 1: riboflavin kinase (EC 2.7.1.26). Genes: RFK (H9FWQ6)
  riboflavin + ATP = FMN + ADP + H(+) [RHEA:14357]
